Organism: Tepidimonas taiwanensis. Proteins placed by automatic annotation (unreviewed entries).

Member: cysteine desulfurase (EC 2.8.1.7). Genes: iscS (Ttaiw_01925, A0A554X3I6)
  (sulfur carrier)-H + L-cysteine = (sulfur carrier)-SH + L-alanine [RHEA:43892]

Pathway: iron-sulfur cluster biosynthesis (cofactor biosynthesis) in Tepidimonas taiwanensis.
